A KEGG organism pathway
Organism: Glutamicibacter nicotianae (Prokaryotes > Bacteria > Actinomycetota > Glutamicibacter)
Derived from the reference map by orthology, which does not show that the pathway is active here.

Reaction sequence 1
1. L-Glutamyl-tRNA(Glu) => (S)-4-Amino-5-oxopentanoate. L-Glutamyl-tRNA(Glu) + NADPH + H+ <=> (S)-4-Amino-5-oxopentanoate + tRNA(Glu) + NADP+ (R04109, EC 1.2.1.70). Catalysed by glutamyl-tRNA reductase: QQS42_11055.
2. (S)-4-Amino-5-oxopentanoate => 5-Aminolevulinate. 5-Aminolevulinate <=> (S)-4-Amino-5-oxopentanoate (R02272, EC 5.4.3.8). Catalysed by glutamate-1-semialdehyde 2,1-aminomutase: hemL (QQS42_11015).
3. 5-Aminolevulinate => Porphobilinogen. 2 5-Aminolevulinate <=> Porphobilinogen + 2 H2O (R00036, EC 4.2.1.24). Catalysed by porphobilinogen synthase: hemB (QQS42_11020).
4. Porphobilinogen => Hydroxymethylbilane. 4 Porphobilinogen + H2O <=> Hydroxymethylbilane + 4 Ammonia (R00084, EC 2.5.1.61). Catalysed by hydroxymethylbilane synthase: hemC (QQS42_11030).
5. Hydroxymethylbilane => Uroporphyrinogen III. Hydroxymethylbilane <=> Uroporphyrinogen III + H2O (R03165, EC 4.2.1.75). Catalysed by uroporphyrinogen-III synthase: QQS42_13870.
6. Uroporphyrinogen III => Precorrin 2. 2 S-Adenosyl-L-methionine + Uroporphyrinogen III <=> 2 S-Adenosyl-L-homocysteine + Precorrin 2 (R03194, EC 2.1.1.107). Catalysed by uroporphyrin-III C-methyltransferase / precorrin-2 dehydrogenase / sirohydrochlorin ferrochelatase: cobA (QQS42_13865); uroporphyrin-III C-methyltransferase: cobA (QQS42_09240).
7. Precorrin 2 => Sirohydrochlorin. Precorrin 2 + NAD+ <=> Sirohydrochlorin + NADH + H+ (R03947, EC 1.3.1.76). Catalysed by uroporphyrin-III C-methyltransferase / precorrin-2 dehydrogenase / sirohydrochlorin ferrochelatase: cobA.
8. Sirohydrochlorin => Siroheme. Siroheme + 2 H+ <=> Fe2+ + Sirohydrochlorin (R02864, EC 4.99.1.4). Catalysed by uroporphyrin-III C-methyltransferase / precorrin-2 dehydrogenase / sirohydrochlorin ferrochelatase: cobA.

Reaction sequence 2 (genes listed for only part of it)
1. L-Glutamate => L-Glutamyl-tRNA(Glu). tRNA(Glu) + L-Glutamate + ATP <=> L-Glutamyl-tRNA(Glu) + Diphosphate + AMP (R05578, EC 6.1.1.17). Catalysed by glutamyl-tRNA synthetase: gltX (QQS42_07270), gluQRS (QQS42_01655).
2. L-Glutamyl-tRNA(Glu) => (S)-4-Amino-5-oxopentanoate. Reaction R04109 (QQS42_11055), as in step 1 of reaction sequence 1.
3. (S)-4-Amino-5-oxopentanoate => 5-Aminolevulinate. Reaction R02272 (hemL), as in step 2 of reaction sequence 1.
4. 5-Aminolevulinate => Porphobilinogen. Reaction R00036 (hemB), as in step 3 of reaction sequence 1.
5. Porphobilinogen => Hydroxymethylbilane. Reaction R00084 (hemC), as in step 4 of reaction sequence 1.
6. Hydroxymethylbilane => Uroporphyrinogen III. Reaction R03165 (QQS42_13870), as in step 5 of reaction sequence 1.
7. Uroporphyrinogen III => Coproporphyrinogen III. Uroporphyrinogen III <=> Coproporphyrinogen III + 4 CO2 (R03197, EC 4.1.1.37). Catalysed by uroporphyrinogen decarboxylase: hemE (QQS42_11050).
8. Coproporphyrinogen III => Protoporphyrinogen IX. Reaction R03220 or R06895. No gene is listed for this step.
9. Protoporphyrinogen IX => Protoporphyrin. Protoporphyrinogen IX + 3 Oxygen <=> Protoporphyrin + 3 Hydrogen peroxide (R03222, EC 1.3.3.4). Catalysed by protoporphyrinogen/coproporphyrinogen III oxidase: hemG (QQS42_11045).
10. Protoporphyrin => Heme. Protoporphyrin + Fe2+ <=> Heme + 2 H+ (R00310, EC 4.98.1.1). Catalysed by protoporphyrin/coproporphyrin ferrochelatase: QQS42_11035, QQS42_01575.

Reaction sequence 3 (genes listed for only part of it)
1. L-Glutamyl-tRNA(Glu) => (S)-4-Amino-5-oxopentanoate. Reaction R04109 (QQS42_11055), as in step 1 of reaction sequence 1.
2. (S)-4-Amino-5-oxopentanoate => 5-Aminolevulinate. Reaction R02272 (hemL), as in step 2 of reaction sequence 1.
3. 5-Aminolevulinate => Porphobilinogen. Reaction R00036 (hemB), as in step 3 of reaction sequence 1.
4. Porphobilinogen => Hydroxymethylbilane. Reaction R00084 (hemC), as in step 4 of reaction sequence 1.
5. Hydroxymethylbilane => Uroporphyrinogen III. Reaction R03165 (QQS42_13870), as in step 5 of reaction sequence 1.
6. Uroporphyrinogen III => Coproporphyrinogen III. Reaction R03197 (hemE), as in step 7 of reaction sequence 2.
7. Coproporphyrinogen III => Coproporphyrin III. Coproporphyrinogen III + 3 Oxygen <=> Coproporphyrin III + 3 Hydrogen peroxide (R04178, EC 1.3.3.15). Catalysed by protoporphyrinogen/coproporphyrinogen III oxidase: hemG.
8. Coproporphyrin III => Fe-coproporphyrin III. Fe-coproporphyrin III + 2 H+ <=> Coproporphyrin III + Fe2+ (R11329, EC 4.99.1.9). Catalysed by protoporphyrin/coproporphyrin ferrochelatase: QQS42_11035, QQS42_01575.
9. Fe-coproporphyrin III => Heme. Reaction R11522. No gene is listed for this step.

Further reactions
Uroporphyrinogen I => Coproporphyrinogen I. Uroporphyrinogen I <=> Coproporphyrinogen I + 4 CO2 (R04972, EC 4.1.1.37). Catalysed by uroporphyrinogen decarboxylase: hemE.
Heme => Heme O. Heme + H2O + trans,trans-Farnesyl diphosphate <=> Heme O + Diphosphate (R07411, EC 2.5.1.141). Catalysed by heme o synthase: QQS42_09790.
Heme O => Heme A. Heme O + H2O + 2 Acceptor <=> Heme A + 2 Reduced acceptor (R07412, EC 1.17.99.9). Catalysed by heme a synthase: QQS42_09785, QQS42_04160.

This pathway is Porphyrin metabolism - Glutamicibacter nicotianae.
KEGG pathway gnc00860
Class: Metabolism > Metabolism of cofactors and vitamins

Porphyrins are a group of chemical compounds with the backbone ring structure consisting of four linked pyrrole units. Metal complexes of porphyrins, as well as those of corrinoids with the one-carbon shorter ring structure, play important biological roles. They include iron-containing heme, magnesium-containing chlorophyll, nickel-containing coenzyme F430 and cobalt-containing cobamide (such as vitamin B12 coenzyme) as shown in this map.

Modules complete in this genome
Siroheme biosynthesis, glutamyl-tRNA => siroheme (M00846)
